# Photosynthesis > photorespiration > hydroxypyruvate reductase activities

Organism: Durio zibethinus
Source: MapMan bin assignment (PLAZA 5.0)

Photosynthesis > photorespiration > hydroxypyruvate reductase activities > peroxisomal hydroxypyruvate reductase (HPR1) (1):
Duzib132G0804

Photosynthesis > photorespiration > hydroxypyruvate reductase activities > non-peroxisomal hydroxypyruvate reductase (HPR) (6):
- Duzib235G1017
- Duzib138G0936
- Duzib205G1278
- Duzib084G0226
- Duzib138G1579
- Duzib138G1865

Identifier: 1.3.6
Parent bin: Photosynthesis > photorespiration
Child terms with annotated genes: Photosynthesis > photorespiration > hydroxypyruvate reductase activities > peroxisomal hydroxypyruvate reductase (HPR1) (1); Photosynthesis > photorespiration > hydroxypyruvate reductase activities > non-peroxisomal hydroxypyruvate reductase (HPR) (6)
